# Protein biosynthesis > organelle machinery > plastidial ribosome > small ribosomal subunit proteome > component psPSRP4

Organism: Anthoceros agrestis
Source: MapMan bin assignment (PLAZA 5.0)

Genes assigned to this bin (1):
- AagrBONN_evm.TU.Sc2ySwM_362.1890

Identifier: 17.7.2.2.24
Parent bin: Protein biosynthesis > organelle machinery > plastidial ribosome > small ribosomal subunit proteome
